Phosphotransferase system (PTS) - Tessaracoccus defluvii
KEGG pathway tdf02060
Organism: Tessaracoccus defluvii (Prokaryotes > Bacteria > Actinomycetota > Tessaracoccus)
Projected from a reference pathway through KEGG orthologs, so not all of it need apply to this organism.
Class: Environmental Information Processing > Membrane transport

## Interactions and regulation (reference wiring, genes placed by orthology)
ptsP activates H9L22_00705 [ptsH] by phosphorylation.
H9L22_00705 [ptsH] activates H9L22_05560 [crr]/H9L22_05565 [crr] and H9L22_07005 [mtlA] by phosphorylation.
H9L22_05560 [crr]/H9L22_05565 [crr] is linked to D-Glucose 6-phosphate (relation type not given).
H9L22_05560 [crr]/H9L22_05565 [crr] is linked to Maltose 6'-phosphate/D-Glucose 6-phosphate (relation type not given).
H9L22_05560 [crr]/H9L22_05565 [crr] is linked to Arbutin 6-phosphate/Salicin 6-phosphate/6-Phospho-beta-D-glucosyl-(1,4)-D-glucose (relation type not given).
H9L22_05560 [crr]/H9L22_05565 [crr] is linked to N-Acetylmuramic acid 6-phosphate (relation type not given).
H9L22_05560 [crr]/H9L22_05565 [crr] is linked to alpha,alpha'-Trehalose 6-phosphate (relation type not given).
H9L22_07005 [mtlA] is linked to D-Mannitol 1-phosphate (relation type not given).
ptsP activates ptsP/H9L22_00705 [ptsH] by phosphorylation.
D-Glucose is linked to H9L22_05560 [crr]/H9L22_05565 [crr] (relation type not given).
H9L22_13420 [fruK] is linked to beta-D-Fructose 1,6-bisphosphate (relation type not given).
Maltose/D-Glucose is linked to H9L22_05560 [crr]/H9L22_05565 [crr] (relation type not given).
Arbutin/Salicin/Cellobiose is linked to H9L22_05560 [crr]/H9L22_05565 [crr] (relation type not given).
alpha,alpha-Trehalose is linked to H9L22_05560 [crr]/H9L22_05565 [crr] (relation type not given).
N-Acetylmuramate is linked to H9L22_05560 [crr]/H9L22_05565 [crr] (relation type not given).
Mannitol is linked to H9L22_07005 [mtlA] (relation type not given).

## Genes
ptsP (H9L22_06995): phosphoenolpyruvate--protein phosphotransferase [K08483; EC 2.7.3.9]
H9L22_00705: HPr family phosphocarrier protein [K02784]
H9L22_05560: PTS glucose transporter subunit IIA [K02777; EC 2.7.1.-]
H9L22_05565: PTS glucose transporter subunit IIA [K02777; EC 2.7.1.-]
H9L22_07005: PTS sugar transporter subunit IIA [K02800; EC 2.7.1.197]
ptsP (H9L22_10085): phosphoenolpyruvate--protein phosphotransferase [K23993; EC 2.7.3.9, 2.7.1.202]
H9L22_13420: hypothetical protein [K00882; EC 2.7.1.56]
